Organism: Photobacterium marinum. Proteins placed by automatic annotation (unreviewed entries).

Member: aconitate hydratase (EC 4.2.1.3); 2-methylisocitrate dehydratase (EC 4.2.1.99). Genes: C942_04843 (L8JDS1)
  citrate = D-threo-isocitrate [RHEA:10336]
  (2S,3R)-3-hydroxybutane-1,2,3-tricarboxylate = 2-methyl-cis-aconitate + H2O [RHEA:17941]
Member: methylisocitrate lyase (EC 4.1.3.30). Genes: prpB (C942_04918, L8JBS9)
  (2S,3R)-3-hydroxybutane-1,2,3-tricarboxylate = pyruvate + succinate [RHEA:16809]
Member: 2-methylcitrate dehydratase (EC 4.2.1.79). Genes: C942_04921 (L8JFJ6)
  (2S,3S)-2-methylcitrate = 2-methyl-cis-aconitate + H2O [RHEA:17725]

Pathway: propanoate degradation (organic acid metabolism) in Photobacterium marinum.
